Base excision repair - Mycolicibacterium austroafricanum
KEGG pathway maus03410
Organism: Mycolicibacterium austroafricanum (Prokaryotes > Bacteria > Actinomycetota > Mycolicibacterium)
Projected from a reference pathway through KEGG orthologs, so not all of it need apply to this organism.
Only part of this genome's gene assignments is listed here.
Class: Genetic Information Processing > Replication and repair

## Genes
xth (JN090_02495): exodeoxyribonuclease III [K01142; EC 3.1.11.2]
xth (JN090_06685): exodeoxyribonuclease III [K01142; EC 3.1.11.2]
ligA (JN090_09510): DNA ligase (NAD+) [K01972; EC 6.5.1.2]
polA (JN090_16020): DNA polymerase I [K02335; EC 2.7.7.7]
JN090_09700: uracil-DNA glycosylase [K03648; EC 3.2.2.27]
mutM (JN090_09805): bifunctional DNA-formamidopyrimidine glycosylase/DNA-(apurinic or apyrimidinic site) lyase [K10563; EC 3.2.2.23, 4.2.99.18]
nth (JN090_27150): endonuclease III [K10773; EC 3.2.2.-, 4.2.99.18]
JN090_21105: DNA-3-methyladenine glycosylase 2 family protein [K13529; EC 3.2.2.21]
